Dimethylallyl diphosphate biosynthesis in Chitiniphilus eburneus

Class: Isoprenoid biosynthesis. Proteins placed by automatic annotation (unreviewed entries).

Sub-pathway: dimethylallyl diphosphate from (2E)-4-hydroxy-3-methylbutenyl diphosphate
Step 1 of 1: 4-hydroxy-3-methylbut-2-enyl diphosphate reductase (EC 1.17.7.4). Genes: ispH (FAZ21_10145, A0A4U0Q0V0)
  isopentenyl diphosphate + 2 oxidized [2Fe-2S]-[ferredoxin] + H2O = (2E)-4-hydroxy-3-methylbut-2-enyl diphosphate + 2 reduced [2Fe-2S]-[ferredoxin] + 2 H(+) [RHEA:24488]
  dimethylallyl diphosphate + 2 oxidized [2Fe-2S]-[ferredoxin] + H2O = (2E)-4-hydroxy-3-methylbut-2-enyl diphosphate + 2 reduced [2Fe-2S]-[ferredoxin] + 2 H(+) [RHEA:24825]
